Tricarboxylic acid cycle in Natronorubrum thiooxidans

Class: Carbohydrate metabolism. Proteins placed by automatic annotation (unreviewed entries).

Sub-pathway: (S)-malate from fumarate
Step 1 of 1: fumarate hydratase (EC 4.2.1.2). Genes: fumC (SAMN05421752_103274, A0A1N7E7N0)
  (S)-malate = fumarate + H2O [RHEA:12460]

Sub-pathway: isocitrate from oxaloacetate
Step 1 of 2: citrate synthase (unknown stereospecificity) (EC 2.3.3.16); citrate (Si)-synthase (EC 2.3.3.1). Genes: SAMN05421752_10141 (A0A1N7C0N3)
  oxaloacetate + acetyl-CoA + H2O = citrate + CoA + H(+) [RHEA:16845]

Sub-pathway: succinate from succinyl-CoA (ligase route)
Step 1 of 1: succinate--CoA ligase (ADP-forming) (EC 6.2.1.5); succinate--CoA ligase (GDP-forming) (EC 6.2.1.4). Genes: sucD (SAMN05421752_103173, A0A1N7E3C5), sucC (SAMN05421752_103172, A0A1N7E3G9)
  succinate + ATP + CoA = succinyl-CoA + ADP + phosphate [RHEA:17661]
  GTP + succinate + CoA = succinyl-CoA + GDP + phosphate [RHEA:22120]
